Galactose metabolism - Halobacillus litoralis
KEGG pathway hli00052
Organism: Halobacillus litoralis (Prokaryotes > Bacteria > Bacilli > Halobacillus)
Derived from the reference map by orthology, which does not show that the pathway is active here.
Class: Metabolism > Carbohydrate metabolism

Reactions
  D-Galactose <=> alpha-D-Galactose (R10619, EC 5.1.3.3). Catalysed by aldose 1-epimerase: HLI_16030.
  D-Galactonate => 2-Dehydro-3-deoxy-D-galactonate. D-Galactonate <=> 2-Dehydro-3-deoxy-D-galactonate + H2O (R03033, EC 4.2.1.6). Catalysed by galactonate dehydratase: HLI_14850.
  D-Tagatose 6-phosphate <=> D-Tagatose 1,6-bisphosphate. D-Tagatose 6-phosphate + ATP <=> D-Tagatose 1,6-bisphosphate + ADP (R03236, EC 2.7.1.11). Catalysed by 6-phosphofructokinase 1: HLI_08390, pfkA (HLI_17950).
  D-Tagatose 6-phosphate <=> D-Tagatose 1,6-bisphosphate. CTP + D-Tagatose 6-phosphate <=> CDP + D-Tagatose 1,6-bisphosphate (R03237, EC 2.7.1.11). Catalysed by 6-phosphofructokinase 1: HLI_08390, pfkA.
  D-Tagatose 6-phosphate <=> D-Tagatose 1,6-bisphosphate. UTP + D-Tagatose 6-phosphate <=> UDP + D-Tagatose 1,6-bisphosphate (R03238, EC 2.7.1.11). Catalysed by 6-phosphofructokinase 1: HLI_08390, pfkA.
  D-Tagatose 6-phosphate <=> D-Tagatose 1,6-bisphosphate. ITP + D-Tagatose 6-phosphate <=> IDP + D-Tagatose 1,6-bisphosphate (R03239, EC 2.7.1.11). Catalysed by 6-phosphofructokinase 1: HLI_08390, pfkA.
  Galactitol => Galactitol 1-phosphate. Galactitol + Protein N(pi)-phospho-L-histidine <=> Galactitol 1-phosphate + Protein histidine (R05570, EC 2.7.1.200). Catalysed by galactitol PTS system EIIA component: HLI_04425; galactitol PTS system EIIB component: HLI_04415, HLI_04420; galactitol PTS system EIIC component: HLI_04410.
  alpha-D-Glucose <=> alpha-D-Glucose 6-phosphate. ATP + alpha-D-Glucose <=> ADP + alpha-D-Glucose 6-phosphate (R01786, EC 2.7.1.2). Catalysed by glucokinase: HLI_14765, HLI_19250.
  Sucrose => D-Glucose + D-Fructose. Sucrose + H2O <=> D-Fructose + D-Glucose (R00801, EC 3.2.1.20, 3.2.1.26). Catalysed by alpha-glucosidase: HLI_14070; beta-fructofuranosidase: HLI_13890.
  Raffinose => Melibiose. Raffinose + H2O <=> Melibiose + D-Fructose (R02410, EC 3.2.1.26). Catalysed by beta-fructofuranosidase: HLI_13890.
  Stachyose => D-Gal alpha 1->6D-Gal alpha 1->6D-Glucose. Stachyose + H2O <=> D-Gal alpha 1->6D-Gal alpha 1->6D-Glucose + D-Fructose (R03635, EC 3.2.1.26). Catalysed by beta-fructofuranosidase: HLI_13890.
  D-Glucose 1-phosphate <=> UDP-glucose. UTP + D-Glucose 1-phosphate <=> Diphosphate + UDP-glucose (R00289, EC 2.7.7.9). Catalysed by UTP--glucose-1-phosphate uridylyltransferase: galU (HLI_15750).
  D-Glucose 1-phosphate <=> alpha-D-Glucose 6-phosphate (R00959, EC 5.4.2.2). Catalysed by phosphoglucomutase: HLI_14945.
